Pathway: ATP-dependent chromatin remodeling - Cotesia glomerata
KEGG pathway cglo03082
Organism: Cotesia glomerata (Eukaryotes > Animals > Insects > Hymenoptera)
Genes are placed on KEGG's reference pathway by orthology. The organism may not use every step.
Only part of this genome's gene assignments is listed here.
Class: Genetic Information Processing > Chromosome

## Genes
Chrac-14 (123266612): DNA polymerase epsilon subunit 3 [K02326; EC 2.7.7.7]
pont (123261786): RuvB-like protein 1 [K04499; EC 5.6.2.4]
Uch-L5 (123258711): ubiquitin carboxyl-terminal hydrolase L5 [K05610; EC 3.4.19.12]
123262077: actin, clone 403-like [K05692]
HDAC1 (123263048): histone deacetylase 1/2 [K06067; EC 3.5.1.98]
Nipped-A (123268646): transformation/transcription domain-associated protein [K08874]
123260651: transcription factor YY [K09201]
Caf1-55 (123271354): histone-binding protein RBBP4 [K10752]
Tip60 (123262384): histone acetyltransferase HTATIP [K11304; EC 2.3.1.48]
Ing3 (123271141): inhibitor of growth protein 3 [K11319]
Brd8 (123271173): bromodomain-containing protein 8 [K11321]
E(Pc) (123268395): enhancer of polycomb-like protein [K11322]
DMAP1 (123269550): DNA methyltransferase 1-associated protein 1 [K11324]
rept (123261527): RuvB-like protein 2 [K11338; EC 5.6.2.3]
MRG15 (123273297): mortality factor 4-like protein 1 [K11339]
Gas41 (123261580): YEATS domain-containing protein 4 [K11341]
MrgBP (123263437): MRG-binding protein [K11343]
Eaf6 (123259847): chromatin modification-related protein EAF6 [K11344]
MBD-like (123275531): methyl-CpG-binding domain protein 2 [K11590]
Mi-2 (123275011): chromodomain-helicase-DNA-binding protein 4 [K11643; EC 5.6.2.-]
Snr1 (123260901): SWI/SNF-related matrix-associated actin-dependent regulator of chromatin subfamily B member 1 [K11648]
mor (123264786): SWI/SNF-related matrix-associated actin-dependent regulator of chromatin subfamily C [K11649]
Bap60 (123270972): SWI/SNF-related matrix-associated actin-dependent regulator of chromatin subfamily D [K11650]
Bap111 (123260875): SWI/SNF-related matrix-associated actin-dependent regulator of chromatin subfamily E member 1 [K11651]
osa (123274456): AT-rich interactive domain-containing protein 1 [K11653]
Iswi (123260394): SWI/SNF-related matrix-associated actin-dependent regulator of chromatin subfamily A member 5 [K11654; EC 5.6.2.-]
Acf (123274606): bromodomain adjacent to zinc finger domain protein 1A [K11655]
Chrac-16 (123263898): chromatin accessibility complex protein 1 [K11656]
MTA1-like (123273677): metastasis-associated protein MTA [K11660]
123273698: helicase SRCAP/SWR1 [K11661; EC 5.6.2.-]
Arp6 (123261063): actin-related protein 6 [K11662]
123272943: zinc finger HIT domain-containing protein 1 [K11663]
YL-1 (123272102): vacuolar protein sorting-associated protein 72 [K11664]
Ino80 (123264129): chromatin-remodeling ATPase INO80 [K11665; EC 5.6.2.-]
123264519: INO80 complex subunit B [K11666]
123260332: INO80 complex subunit C [K11667]
l(3)L1231 (123274357): INO80 complex subunit D [K11668]
123264656: INO80 complex subunit E [K11669]
NFRKB (123263693): nuclear factor related to kappa-B-binding protein [K11671]
Arp5 (123273142): actin-related protein 5 [K11672]
Arp8 (123262173): actin-related protein 8 [K11673]
Rcd5 (123262572): microspherule protein 1 [K11674]
123266293: non-histone protein 10 [K11680]
Brd7-9 (123260765): bromodomain-containing protein 7 [K11723]
Nurf-38 (123258972): nucleosome-remodeling factor 38 kDa subunit [K11726; EC 3.6.1.1]
E(bx) (123265852): nucleosome-remodeling factor subunit BPTF [K11728]
polybromo (123258499): protein polybromo-1 [K11757]
Bap170 (123263493): AT-rich interactive domain-containing protein 2 [K11765]
d4 (123260219): zinc finger protein ubi-d4 [K13196]
simj (123273556): transcriptional repressor p66 [K23194]
123263779: chromatin complexes subunit BAP18 [K23406]
BCL7-like (123264990): B-cell CLL/lymphoma 7 protein [K25605]
123267452: cat eye syndrome critical region protein 2 [K25830]
123267792: bromodomain adjacent to zinc finger domain protein 2B [K26167]
123274846: cyclin-dependent kinase 2-associated protein 1 [K26454]
